GA12 biosynthesis

Organism: Lupinus angustifolius
Source: Plant Reactome R-LAN-1119557; GO: gibberellin 12 biosynthetic process (GO:0033470)

Inferred computationally, by protein orthology, from the curated rice pathway; names of forms and residue numbers follow that pathway's proteins.

Parent pathway: Hormone signaling, transport, and metabolism

Steps in order:

Step 1. Ent-kaurene oxidase
Equation: ent-kaur-16-ene + O2 + NADPH + H+ => H2O + NADP+ + ent-kaur-16-en-19-ol
Compartment: cytosol
Where:
  ent-kaur-16-ene = ent-kaurene
Next: step 2

Step 2. ent-kaur-16-en-19-ol+NADPH+H++O2->ent-kaur-16-en-19-al+NADP++H2O
Equation: ent-kaur-16-en-19-ol + NADPH + H+ + O2 => ent-kaur-16-en-19-al + NADP+ + H2O
Compartment: cytosol
Next: step 3

Step 3. ent-kaur-16-en-19-al+NADPH+H++O2->ent-kaurenoate+NADP++H2O
Equation: ent-kaur-16-en-19-al + NADPH + H+ + O2 => ent-kaurenoate + NADP+ + H2O
Compartment: cytosol
Enzyme or catalyst: Ent-kaurene oxidase [endoplasmic reticulum membrane], ent-kaurene oxidase activity (EC 1.14.14.86)
Where:
  ent-kaurenoate = ent-kaur-16-en-19-oic acid
  Ent-kaurene oxidase = any of Homologues of ent-kaurene oxidase
  Homologues of ent-kaurene oxidase = any of TanjilG_24447, LOC109350784, LOC109337304
Next: step 4

Step 4. Ent-kaurenoic acid oxidase
Equation: ent-kaurenoate + O2 + NADPH + H+ => ent-7-alpha-hydroxykaurenoate + H2O + NADP+
Compartment: cytosol
Enzyme or catalyst: Homologues of Ent-kaurenoic acid oxidase (LOC_OS06G02019.1), ent-kaurenoic acid monooxygenase activity (EC 1.14.14.107)
Where:
  ent-7-alpha-hydroxykaurenoate = ent-7alpha-hydroxykaur-16-en-19-oic acid
  Homologues of Ent-kaurenoic acid oxidase (LOC_OS06G02019.1) = any of LOC109333650, LOC109332646, LOC109341805, LOC109330360, LOC109330361, LOC109350837
Next: step 5

Step 5. ent-7-alpha-hydroxykaurenoate+NADPH+H++O2->GA12-aldehyde+NADP++H2O
Equation: ent-7-alpha-hydroxykaurenoate + NADPH + H+ + O2 => GA12-aldehyde + NADP+ + H2O
Compartment: cytosol
Enzyme or catalyst: Homologues of Ent-kaurenoic acid oxidase (LOC_OS06G02019.1), obsolete ent-7-alpha-hydroxykaurenoate oxidase activity
Where:
  GA12-aldehyde = gibberellin A12 aldehyde
Next: step 6

Step 6. GA12-aldehyde+NADPH+O2->GA12+NADP++H2O
Equation: GA12-aldehyde + NADPH + H+ + O2 => GA12 + NADP+ + H2O
Compartment: cytosol
Enzyme or catalyst: Homologues of Ent-kaurenoic acid oxidase (LOC_OS06G02019.1), obsolete gibberellin 12-aldehyde oxidase activity
Where:
  GA12 = gibberellin A12

Members (9): LOC109330360, LOC109330361, LOC109332646, LOC109333650, LOC109337304, LOC109341805, LOC109350784, LOC109350837, TanjilG_24447